Glycosylphosphatidylinositol-anchor biosynthesis in Cadophora malorum

Class: Glycolipid biosynthesis. Proteins placed by automatic annotation (unreviewed entries).

Other members. Genes: IFR04_015883 (A0A8H7T0W4), IFR04_014797 (A0A8H7T2M5), IFR04_012513 (A0A8H7T8B9), MCD4 (IFR04_011517, A0A8H7TAQ6), IFR04_010645 (A0A8H7TAS2), IFR04_013242 (A0A8H7W1H3), IFR04_010846 (A0A8H7W359), GWT1 (IFR04_015505, A0A8H7W591), IFR04_007082 (A0A8H7W8Z9), GPI14 (IFR04_006892, A0A8H7W946), IFR04_009102 (A0A8H7W9L0), IFR04_004742 (A0A8H7WC62), GPI3 (IFR04_003771, A0A8H7WE14), IFR04_003092 (A0A8H7WFG4), IFR04_000841 (A0A8H7WJJ5), IFR04_000555 (A0A8H7WKE2), IFR04_003524 (A0A8H8BTA1)
